UDP-alpha-D-glucuronate biosynthesis in Camarhynchus parvulus

Class: Nucleotide-sugar biosynthesis. Proteins placed by automatic annotation (unreviewed entries).

Sub-pathway: UDP-alpha-D-glucuronate from UDP-alpha-D-glucose
Step 1 of 1: UDP-glucose 6-dehydrogenase (EC 1.1.1.22). Genes: UGDH (A0A8C3Q4D7)
  UDP-alpha-D-glucose + 2 NAD(+) + H2O = UDP-alpha-D-glucuronate + 2 NADH + 3 H(+) [RHEA:23596]
